Sulfur relay system - Candidatus Hydrogenisulfobacillus filiaventi
KEGG pathway hfv04122
Organism: Candidatus Hydrogenisulfobacillus filiaventi (Prokaryotes > Bacteria > Clostridia > Hydrogenisulfobacillus)
Genes are placed on KEGG's reference pathway by orthology. The organism may not use every step.
Class: Genetic Information Processing > Folding, sorting and degradation

Interactions and regulation (reference wiring, genes placed by orthology)
  R50_0460 [moaD]/R50_2286 [moaD] binds ttuC/R50_1334 [moeB].
  R50_0460 [moaD]/R50_2286 [moaD] activates moaE.
  R50_0798 [tusB] activates R50_0797 [tusC].

Genes
  R50_0467: putative sulfur-carrier protein (modular protein) [K04085; EC 2.8.1.-]
  R50_0798: protein of unknown function [K07237]
  R50_0797: putative DrsE domain-containing protein [K07236]
  mnmA (R50_1454): tRNA-specific 2-thiouridylase MnmA [K00566; EC 2.8.1.13]
  moaE (R50_2285): molybdopterin synthase (large subunit) [K03635; EC 2.8.1.12]
  moaA (R50_1683): GTP 3',8-cyclase [K03639; EC 4.1.99.22]
  R50_0460: putative Sulfur carrier protein CysO [K03636]
  R50_2286: MoaD/ThiS family protein [K03636]
  R50_1334: ThiF domain-containing protein [K21029; EC 2.7.7.80]
  ttuC (R50_0461): Sulfur carrier protein adenylyltransferase [K21147; EC 2.7.7.80, 2.7.7.-, 2.8.1.11, 2.8.1.-]
  moaC (R50_1771): molybdenum cofactor biosynthesis protein [K03637; EC 4.6.1.17]
